EMBL GEMs Halomonas gudaonensis CGMCC 1 6133, a genome-scale metabolic model of Halomonas gudaonensis CGMCC 1 6133: subsystems with one or two reactions
The model file names no subsystems; reactions are grouped by the subsystem or pathway that their identifiers have in BiGG, VMH, KEGG or MetaCyc, so a group may be only a fragment of its pathway.

Benzoate degradation
1. 3-oxoadipyl-CoA thiolase, EC 2.3.1.174
   CoA + 3-Oxoadipyl-CoA → Acetyl-CoA + Succinyl-CoA  (cytosol)
   Genes: WP_089687081.1 or WP_089688764.1

Urea cycle and metabolism of amino groups
1. 4-Aminobutyraldehyde:NAD+ oxidoreductase, EC 1.2.1.3
   4-Aminobutanal + H2O + NADP+ → 4-Aminobutanoate + 2 H+ + NADPH  (cytosol)
   Genes: WP_089687531.1

Aminosugars metabolism
1. Phosphoacetylglucosamine mutase, EC 5.4.2.3
   N-Acetyl-D-glucosamine 6-phosphate ⇌ N-Acetyl-D-glucosamine 1-phosphate  (cytosol)

Carbohydrate Metabolism
1. Acetolactate decarboxylase, EC 4.1.1.5
   (S)-2-Acetolactate + H+ → CO2 + R Acetoin  (cytosol)

Propanoate metabolism
1. Acetyl-CoA synthase (propionate), EC 6.2.1.17
   ATP + CoA + Propionate (n-C3:0) → AMP + Propanoyl-CoA + Diphosphate  (cytosol)
   Genes: WP_089686251.1
2. (S)-Methylmalonate semialdehyde:NAD+ oxidoreductase (CoA-propanoylating), EC 1.2.1.27
   CoA + NAD+ + (S)-Methylmalonate semialdehyde → CO2 + NADH + Propanoyl-CoA  (cytosol)
   Genes: WP_089683049.1 or WP_089685631.1 or WP_089689003.1

IMP Biosynthesis
1. Phosphoribosylaminoimidazole carboxylase, EC 4.1.1.21
   5-amino-1-(5-phospho-D-ribosyl)imidazole + CO2 ⇌ 5-amino-1-(5-phospho-D-ribosyl)imidazole-4-carboxylate + H+  (cytosol)
   Genes: WP_089685661.1 and WP_089685663.1

1 2 Propanediol Catabolism
1. Alcohol dehydrogenase Propanal, EC 1.1.1.202
   H+ + NADH + Propanal ⇌ NAD+ + 1-Propanol  (cytosol)
   Genes: WP_089688095.1
2. Methylmalonate-semialdehyde dehydrogenase (propanol), EC 1.2.1.87
   CoA + NAD+ + Propanal ⇌ H+ + NADH + Propanoyl-CoA  (cytosol)
   Genes: WP_089689003.1

Redox Metabolism
1. Aldehyde dehydrogenase  formaldehyde  NAD, EC 1.2.1.46
   Formaldehyde + H2O + NAD+ → Formate + 2 H+ + NADH  (cytosol)
   Genes: WP_089683409.1

Sulfur metabolism
1. FMNH2 dependent monooxygenase
   Reduced FMN + O2 + Taurine → Aminoacetaldehyde + FMN + H+ + H2O + Sulfite  (cytosol)
2. Aminoacetaldehyde oxidation
   Aminoacetaldehyde + H2O + NAD+ → Glycine + 2 H+ + NADH  (cytosol)
   Genes: WP_089687531.1

Purine metabolism
1. Allantoin transport in via proton symport
   Allantoin [extracellular space] + H+ [extracellular space] ⇌ Allantoin [cytosol] + H+ [cytosol]
   Genes: WP_089685756.1
2. Gnnuc, EC 3.2.2.8
   Guanosine + H2O → Guanine + D-Ribose  (cytosol)
   Genes: WP_089684153.1

Glycine, serine and threonine metabolism
1. Betaine-aldehyde dehydrogenase, EC 1.2.1.8
   Betaine aldehyde + H2O + NAD+ → Glycine betaine + 2 H+ + NADH  (cytosol)
   Genes: WP_089683409.1 or WP_089686510.1
2. SER AL, EC 4.3.1.19
   L-Serine → H+ + Pyruvate + Ammonia  (cytosol)
   Genes: WP_089682807.1

Alternate Carbon and Nitrogen source, Amines and Polyamines Metabolism
1. Betaine-aldehyde dehydrogenase, EC 1.2.1.8
   Betaine aldehyde + H2O + NADP+ → Glycine betaine + 2 H+ + NADPH  (cytosol)
   Genes: WP_089683409.1 or WP_089686510.1
2. CHOLINE-SULFATASE-RXN, EC 3.1.6.6
   H2O + Choline sulfate → Choline + H+ + Sulfate  (cytosol)

Aromatic Compound degradation
1. Benzaldehyde dehydrogenase, EC 1.2.1.29
   H2O + NAD+ + Benzaldehyde → 2 H+ + NADH + Benzoate  (cytosol)
   Genes: WP_089682754.1
2. VNDH 2, EC 1.2.1.64
   H2O + NAD+ + 4-Hydroxybenzaldehyde → 4-Hydroxybenzoate + 2 H+ + NADH  (cytosol)
   Genes: WP_089682754.1 or WP_089688203.1

Cellulose Metabolism
1. Cellobiose phosphorylase, EC 2.4.1.20
   Phosphate + Cellobiose ⇌ D-Glucose 1-phosphate + D-Glucose  (cytosol)

Other Amino Acid Metabolism
1. Choline dehydrogenase, EC 1.1.1.1
   Choline + NAD+ → Betaine aldehyde + H+ + NADH  (cytosol)
   Genes: WP_089686512.1 or WP_089689111.1 or WP_089689163.1
2. G glutamyltransferase, EC 2.3.2.2
   L-Alanine + Reduced glutathione → Cys-Gly + 5 L Glutamyl L alanine  (cytosol)
   Genes: WP_089685481.1 and WP_089688368.1

Other function
1. Choline dehydrogenase  FAD dependent, EC 1.1.99.1
   Choline + FAD → Betaine aldehyde + FADH2  (cytosol)
   Genes: WP_089682752.1

Transport, ABC system
1. Choline sulfate ABC transporter
   ATP [cytosol] + H2O [cytosol] + Choline sulfate [periplasm] → ADP [cytosol] + H+ [cytosol] + Phosphate [cytosol] + Choline sulfate [cytosol]
   Genes: (WP_089688935.1 and WP_089688936.1 and WP_089688938.1) or (WP_089688936.1 and WP_089688937.1 and WP_089688938.1)
2. Urea transport via ABC system (periplasm)
   ATP [cytosol] + H2O [cytosol] + Urea [periplasm] → ADP [cytosol] + H+ [cytosol] + Phosphate [cytosol] + Urea [cytosol]
   Genes: WP_089683214.1 and WP_089685337.1 and WP_089685339.1 and WP_089685341.1 and WP_089685344.1

Putative Transporters
1. Cyanate transport via proton symport
   Cyanate [extracellular space] + H+ [extracellular space] → Cyanate [cytosol] + H+ [cytosol]
   Genes: WP_089686267.1
2. D-glucarate transport via proton symport, reversible
   D-Glucarate [extracellular space] + H+ [extracellular space] ⇌ D-Glucarate [cytosol] + H+ [cytosol]
   Genes: WP_089688145.1

Pyrimidine metabolism
1. DCTP deaminase, EC 3.5.4.13
   CTP + H+ + H2O → Ammonium + UTP  (cytosol)
   Genes: WP_089685370.1

Pyrimidine catabolism
1. Dihydropyrimidinase (5,6-dihydrouracil), EC 3.5.2.2
   5,6-dihydrouracil + H2O → H+ + N-Carbamoyl-beta-alanine  (cytosol)
2. B-ureidopropionase, EC 3.5.1.6
   2 H+ + H2O + N-Carbamoyl-beta-alanine → Beta-Alanine + CO2 + Ammonium  (cytosol)
   Genes: WP_089683071.1

Riboflavin metabolism
1. GTP cyclohydrolase II
   GTP + 3 H2O → Formate + 2 H+ + Diphosphate + 2 5 Diamino 6 hydroxy 4 5 phosphoribosylamino pyrimidine  (cytosol)
   Genes: WP_089682880.1 or WP_089687186.1 or WP_089688312.1
2. Diaminohydroxyphosphoribosylaminopyrimidine deaminase
   H+ + H2O + 2 5 Diamino 6 hydroxy 4 5 phosphoribosylamino pyrimidine → 5-Amino-6-(5'-phosphoribosylamino)uracil + Ammonium  (cytosol)
   Genes: WP_089688314.1

Wood Ljungadhl Pathway
1. Formate Dehydrogenase(Ferredoxin dependent)
   CO2 + H+ + Ferredoxin (reduced form 4:2) → Formate + Ferredoxin (oxidized form 4:2)  (cytosol)
   Genes: WP_089684673.1
2. 5,10-methylenetetrahydrofolate reductase (Ferredoxin) Electron bifurcating
   H+ + 5,10-Methylenetetrahydrofolate + 2 NADH + Ferredoxin (oxidized form 4:2) ⇌ 5-Methyltetrahydrofolate + 2 NAD+ + Ferredoxin (reduced form 4:2)  (cytosol)
   Genes: WP_089684179.1 and WP_089684181.1

Phosphate and sulfur
1. FMN dependent monooxygenase  taurine
   O2 + Taurine + Flavin mononucleotide reduced → FMN + H+ + H2O + Sulfite + Aminoacetaldehyde  (cytosol)

Membrane bioenergetics
1. FMN reductase  NADPH dependent
   FMN + H+ + NADPH → NADP+ + Flavin mononucleotide reduced  (cytosol)
   Genes: WP_089688147.1

Photosynthesis
1. Ferredoxin---NADP+ reductase, EC 1.18.1.2
   H+ + NADP+ + 2 Reduced ferredoxin ⇌ NADPH + 2 Oxidized ferredoxin  (cytosol)

Membrane Metabolism
1. GGLUCT2
   5 L Glutamyl L alanine → L-Alanine + 5-Oxoproline  (cytosol)

Galactose metabolism
1. Beta-glucuronidase (tryptophanyl)
   H2O + Tryptophanyl-beta-D-glucuronide → D-Glucuronate + H+ + L-Tryptophan  (cytosol)
2. Glucuronosyltransferase (tryptophanyl)
   L-Tryptophan + UDP-D-glucuronate ⇌ UDP + Tryptophanyl-beta-D-glucuronide  (cytosol)

Glutathione metabolism
1. Glutathione peridoxase, EC 1.11.1.9
   2 Reduced glutathione + Hydrogen peroxide → Oxidized glutathione + 2 H2O  (cytosol)
   Genes: WP_089687415.1
2. 5-Oxoproline amidohydrolase (ATP-hydrolysing) (ir), EC 3.5.2.9
   ATP + 2 H2O + 5-Oxoproline → ADP + L-Glutamate + H+ + Phosphate  (cytosol)

Terpenoid backbone biosynthesis
1. Hydroxymethylglutaryl-CoA lyase, EC 4.1.3.4
   Hydroxymethylglutaryl CoA → Acetoacetate + Acetyl-CoA  (cytosol)
   Genes: WP_089683242.1 or WP_089685201.1

Citrate cycle (TCA cycle)
1. Isocitrate dehydrogenase (NAD), EC 1.1.1.41
   Isocitrate + NAD+ ⇌ 2-Oxoglutarate + CO2 + NADH  (cytosol)
   Genes: WP_089689231.1

Channel-type facilitator
1. Potassium transport out via proton antiport
   Potassium [cytosol] + H+ [extracellular space] → H+ [cytosol] + Potassium [extracellular space]
   Genes: WP_089684868.1 or WP_089684873.1 or WP_089684875.1 or WP_089684877.1 or WP_089684886.1 or WP_089685160.1
2. Nitrite transport, extracellular
   Nitrite [cytosol] → Nitrite [extracellular space]
   Genes: WP_089683651.1

Starch and sucrose metabolism
1. Alpha glucosidase, EC 3.2.1.20
   H2O + Maltose → 2 D-Glucose  (cytosol)
   Genes: WP_089685182.1

Fructose and mannose metabolism
1. Mannose 1 phosphate guanylyltransferase, EC 2.7.7.13
   GTP + H+ + D-Mannose 1-phosphate → GDP-D-mannose + Diphosphate  (cytosol)
   Genes: WP_089684851.1

Polyprenyl Metabolism
1. 2C-methyl-D-erythritol 2,4 cyclodiphosphate dehydratase
   2-C-methyl-D-erythritol 2,4-cyclodiphosphate + H+ → 1-hydroxy-2-methyl-2-(E)-butenyl 4-diphosphate + H2O  (cytosol)
   Genes: WP_089687467.1

Inositol Metabolism
1. Methylmalonate-semialdehyde dehydrogenase (malonic semialdehyde), EC 1.2.1.27
   CoA + Malonate semialdehyde + NAD+ → Acetyl-CoA + CO2 + NADH  (cytosol)
   Genes: WP_089689003.1

Nicotinate and nicotinamide metabolism
1. NAPRTase, EC 2.4.2.11
   H+ + Nicotinate + 5-Phospho-alpha-D-ribose 1-diphosphate → Nicotinate D-ribonucleotide + Diphosphate  (cytosol)
   Genes: WP_089685828.1

Other
1. Ammomnium proton dissociation
   H+ + Ammonia ⇌ Ammonium  (cytosol)
   Genes: none (spontaneous)

Biomass and maintenance functions
1. Nucleoside-triphosphatase (ATP), EC 3.6.4.9
   ATP + H2O → ADP + H+ + Phosphate  (cytosol)
   Genes: WP_089687787.1 or WP_089688719.1 or WP_089688742.1
2. ATP maintenance requirement, EC 3.6.1.15, 3.6.1.3, 3.6.1.5
   ATP + H2O → ADP + H+ + Phosphate  (cytosol)
   Genes: none (spontaneous)

Nitrite metabolism
1. NTRARz
   Nitrate + Reduced thioredoxin → H2O + Nitrite + Oxidized thioredoxin  (cytosol)
   Genes: WP_089686702.1

Gluconeogenesis
1. Pyruvate dehydrogenase (lipoamide), EC 1.2.4.1
   H+ + Pyruvate + Lipoamide → CO2 + S-Acetyldihydrolipoamide  (cytosol)
   Genes: WP_089684976.1 or WP_089688401.1
2. Pyruvate dehydrogenase (dihydrolipoamide) reversible, EC 2.3.1.12
   CoA + S-Acetyldihydrolipoamide ⇌ Acetyl-CoA + Dihydrolipoamide  (cytosol)
   Genes: WP_089684973.1

Phenylalanine metabolism
1. L-Phenylalanine carboxy-lyase, EC 4.1.1.53
   H+ + L-Phenylalanine → CO2 + Phenethylamine  (cytosol)
   Genes: WP_089685848.1
2. Phenethylamine oxidase, EC 1.4.3.6
   H2O + O2 + Phenethylamine → Hydrogen peroxide + Ammonium + Phenylacetaldehyde  (cytosol)

Fatty Acid Metabolism
1. PLCD
   H2O + Phosphatidyl 1D myo inositol → 1,2-Diacyl-sn-glycerol (dihexadecanoyl, n-C16:0) + H+ + 1D-myo-Inositol 1-phosphate  (cytosol)

Respiration
1. Polyphosphate kinase
   ATP + Diphosphate → ADP + Inorganic triphosphate  (cytosol)
   Genes: WP_089683853.1

Vitamin B6 metabolism
1. Pyridoxine oxidase, EC 1.4.3.5
   O2 + Pyridoxine → Hydrogen peroxide + Pyridoxal  (cytosol)
   Genes: WP_089685987.1 or WP_089687778.1

Pyridoxine Metabolism
1. Pyridoxal oxidase, EC 1.4.3.5
   2 Hydrogen peroxide + Pyridoxamine → 2 H2O + Ammonium + 0.5 O2 + Pyridoxal  (cytosol)
   Genes: WP_089685987.1

Alternate Carbon source
1. Raffinose hydrolase, EC 3.2.1.26
   H2O + Raffinose → D-Fructose + Melibiose  (periplasm)

Cofactor Metabolism
1. SHCHCS
   Isochorismate + Succinic semialdehyde → 2-Succinyl-6-hydroxy-2,4-cyclohexadiene-1-carboxylate + Pyruvate  (cytosol)

Oxidoreduction of electron transfer metabolites
1. Succinyl-coA reductase (NADPH), EC 1.2.1.76
   H+ + NADPH + Succinyl-CoA ⇌ CoA + NADP+ + Succinic semialdehyde  (cytosol)
   Genes: WP_089682010.1

SUCC transport
1. Succinate transport via ABC system
   ATP [cytosol] + H2O [cytosol] + Succinate [extracellular space] → ADP [cytosol] + H+ [cytosol] + Phosphate [cytosol] + Succinate [cytosol]
   Genes: WP_089686164.1

Cofactor and Prosthetic Group Metabolism
1. Hydrogen peroxide reductase (thioredoxin), EC 1.11.1.16
   Hydrogen peroxide + Reduced thioredoxin → 2 H2O + Oxidized thioredoxin  (cytosol)
   Genes: (WP_089684022.1 and WP_089684993.1) or (WP_089684993.1 and WP_089689143.1)

ATP-driven transport
1. L-threonine transport via ABC system
   ATP [cytosol] + H2O [cytosol] + L-Threonine [extracellular space] → ADP [cytosol] + H+ [cytosol] + Phosphate [cytosol] + L-Threonine [cytosol]
   Genes: WP_089683211.1 and WP_089684816.1 and WP_089684818.1 and WP_089684820.1 and WP_089689168.1

Thiamine metabolism
1. Thiaminase, EC 3.5.99.2
   H2O + Thiamin → 4-Amino-5-hydroxymethyl-2-methylpyrimidine + 4-Methyl-5-(2-hydroxyethyl)-thiazole + H+  (cytosol)
   Genes: WP_089687194.1

Tryptophan metabolism
1. Tryptophan transaminase, EC 2.6.1.27
   2-Oxoglutarate + L-Tryptophan ⇌ L-Glutamate + Indolepyruvate  (cytosol)
   Genes: WP_089681929.1 or WP_089682062.1 or WP_089686682.1

UREA CYCLE
1. Urease, EC 3.5.1.5
   2 H+ + H2O + Urea → CO2 + 2 Ammonium  (cytosol)
   Genes: (WP_089685348.1 and WP_089685350.1 and WP_089685352.1) or (WP_089685346.1 and WP_089685348.1 and WP_089685350.1 and WP_089685352.1 and WP_089685354.1 and WP_089685356.1 and WP_089685547.1)

Nucleotides and nucleic acids
1. Uricase, EC 1.7.3.3
   2 H2O + O2 + Urate → Allantoin + CO2 + Hydrogen peroxide  (cytosol)
   Genes: WP_089685738.1 or WP_089685741.1